Glycine biosynthesis in Neobacillus piezotolerans

Class: Amino-acid biosynthesis. Proteins placed by automatic annotation (unreviewed entries).

Sub-pathway: glycine from L-serine
Step 1 of 1: glycine hydroxymethyltransferase (EC 2.1.2.1). Genes: glyA (DRW41_06475, A0A3D8GSZ4)
  (6R)-5,10-methylene-5,6,7,8-tetrahydrofolate + glycine + H2O = (6S)-5,6,7,8-tetrahydrofolate + L-serine [RHEA:15481]
